Glycolysis / Gluconeogenesis - Orrella dioscoreae
KEGG pathway odi00010
Organism: Orrella dioscoreae (Prokaryotes > Bacteria > Betaproteobacteria > Orrella)
Projected from a reference pathway through KEGG orthologs, so not all of it need apply to this organism.
Class: Metabolism > Carbohydrate metabolism

[Glycolysis, core module involving three-carbon compounds (module M00002, complete in this genome)]
1) Glycerone phosphate <=> D-Glyceraldehyde 3-phosphate. D-Glyceraldehyde 3-phosphate <=> Glycerone phosphate (R01015, EC 5.3.1.1). Catalysed by triosephosphate isomerase (TIM): ODI_R1257.
2) D-Glyceraldehyde 3-phosphate <=> 3-Phospho-D-glyceroyl phosphate. D-Glyceraldehyde 3-phosphate + Orthophosphate + NAD+ <=> 3-Phospho-D-glyceroyl phosphate + NADH + H+ (R01061, EC 1.2.1.12). Catalysed by glyceraldehyde 3-phosphate dehydrogenase (phosphorylating): ODI_R3309.
3) 3-Phospho-D-glyceroyl phosphate <=> 3-Phospho-D-glycerate. ATP + 3-Phospho-D-glycerate <=> ADP + 3-Phospho-D-glyceroyl phosphate (R01512, EC 2.7.2.3). Catalysed by phosphoglycerate kinase: ODI_R3307.
4) 3-Phospho-D-glycerate <=> 2-Phospho-D-glycerate. 2-Phospho-D-glycerate <=> 3-Phospho-D-glycerate (R01518, EC 5.4.2.11). Catalysed by 2,3-bisphosphoglycerate-dependent phosphoglycerate mutase: ODI_R0468; 2,3-bisphosphoglycerate-dependent phosphoglycerate mutase: ODI_R3205.
5) 2-Phospho-D-glycerate <=> Phosphoenolpyruvate. 2-Phospho-D-glycerate <=> Phosphoenolpyruvate + H2O (R00658, EC 4.2.1.11). Catalysed by enolase 1/2/3: ODI_R1470.
6) Phosphoenolpyruvate => Pyruvate. ATP + Pyruvate <=> ADP + Phosphoenolpyruvate (R00200, EC 2.7.1.40). Catalysed by pyruvate kinase: ODI_R1037.

[Pyruvate oxidation, pyruvate => acetyl-CoA (module M00307, complete in this genome)]
1) Pyruvate + Thiamin diphosphate => 2-(alpha-Hydroxyethyl)thiamine diphosphate. Pyruvate + Thiamin diphosphate <=> 2-(alpha-Hydroxyethyl)thiamine diphosphate + CO2 (R00014, EC 1.2.4.1). Catalysed by pyruvate dehydrogenase E1 component: ODI_R0019, ODI_R2425.
2) 2-(alpha-Hydroxyethyl)thiamine diphosphate + Enzyme N6-(lipoyl)lysine <=> [Dihydrolipoyllysine-residue acetyltransferase] S-acetyldihydrolipoyllysine + Thiamin diphosphate (R03270, EC 1.2.4.1). Catalysed by pyruvate dehydrogenase E1 component: ODI_R0019, ODI_R2425.
3) [Dihydrolipoyllysine-residue acetyltransferase] S-acetyldihydrolipoyllysine <=> Acetyl-CoA + Enzyme N6-(dihydrolipoyl)lysine. Acetyl-CoA + Enzyme N6-(dihydrolipoyl)lysine <=> CoA + [Dihydrolipoyllysine-residue acetyltransferase] S-acetyldihydrolipoyllysine (R02569, EC 2.3.1.12). Catalysed by pyruvate dehydrogenase E2 component (dihydrolipoyllysine-residue acetyltransferase): ODI_R2424.
  Alternative to steps 1-3: Pyruvate => Acetyl-CoA. Pyruvate + CoA + NAD+ <=> Acetyl-CoA + CO2 + NADH + H+ (R00209, EC 1.2.1.104). Catalysed by pyruvate dehydrogenase E1 component: ODI_R0019, ODI_R2425; dihydrolipoyl dehydrogenase: ODI_R2423, ODI_R2433, ODI_R2874; pyruvate dehydrogenase E2 component (dihydrolipoyllysine-residue acetyltransferase): ODI_R2424.
4) Enzyme N6-(dihydrolipoyl)lysine <=> Enzyme N6-(lipoyl)lysine. Enzyme N6-(dihydrolipoyl)lysine + NAD+ <=> Enzyme N6-(lipoyl)lysine + NADH + H+ (R07618, EC 1.8.1.4). Catalysed by dihydrolipoyl dehydrogenase: ODI_R2423, ODI_R2433, ODI_R2874.

[Glycolysis (Embden-Meyerhof pathway), glucose => pyruvate (module M00001, partly present)]
1) alpha-D-Glucose => alpha-D-Glucose 6-phosphate. Reaction R01786 or R02189 or R09085. No gene is listed for this step.
2) alpha-D-Glucose 6-phosphate <=> D-Fructose 6-phosphate (R13199, EC 5.3.1.9). Catalysed by glucose-6-phosphate isomerase: ODI_R3763.
3) D-Fructose 6-phosphate => D-Fructose 1,6-bisphosphate. Reaction R00756 or R05805. No gene is listed for this step.
4) D-Fructose 1,6-bisphosphate <=> Glycerone phosphate + D-Glyceraldehyde 3-phosphate (R01068, EC 4.1.2.13). Catalysed by fructose-bisphosphate aldolase, class II: ODI_R3294.
5) Glycerone phosphate <=> D-Glyceraldehyde 3-phosphate. Reaction R01015 (ODI_R1257), as in step 1 of module M00002.
6) D-Glyceraldehyde 3-phosphate <=> 3-Phospho-D-glyceroyl phosphate. Reaction R01061 (ODI_R3309), as in step 2 of module M00002.
7) 3-Phospho-D-glyceroyl phosphate <=> 3-Phospho-D-glycerate. Reaction R01512 (ODI_R3307), as in step 3 of module M00002.
8) 3-Phospho-D-glycerate <=> 2-Phospho-D-glycerate. Reaction R01518 (ODI_R0468, ODI_R3205), as in step 4 of module M00002.
9) 2-Phospho-D-glycerate <=> Phosphoenolpyruvate. Reaction R00658 (ODI_R1470), as in step 5 of module M00002.
10) Phosphoenolpyruvate => Pyruvate. Reaction R00200 (ODI_R1037), as in step 6 of module M00002.

[Further reactions]
  D-Fructose 1,6-bisphosphate => D-Fructose 6-phosphate. D-Fructose 1,6-bisphosphate + H2O <=> D-Fructose 6-phosphate + Orthophosphate (R00762, EC 3.1.3.11). Catalysed by fructose-1,6-bisphosphatase I: ODI_R1678.
  alpha-D-Glucose <=> beta-D-Glucose (R01602, EC 5.1.3.3). Catalysed by aldose 1-epimerase: ODI_R0822.
  alpha-D-Glucose 6-phosphate <=> beta-D-Glucose 6-phosphate (R02739, EC 5.1.3.15, 5.3.1.9). Catalysed by glucose-6-phosphate 1-epimerase: ODI_R2491; glucose-6-phosphate isomerase: ODI_R3763.
  alpha-D-Glucose 6-phosphate <=> beta-D-Fructose 6-phosphate (R02740, EC 5.3.1.9). Catalysed by glucose-6-phosphate isomerase: ODI_R3763.
  Pyruvate <=> Phosphoenolpyruvate. ATP + Pyruvate + H2O <=> AMP + Phosphoenolpyruvate + Orthophosphate (R00199, EC 2.7.9.2). Catalysed by pyruvate, water dikinase: ODI_R2204.
  Acetate => Acetyl-CoA. ATP + Acetate + CoA <=> AMP + Diphosphate + Acetyl-CoA (R00235, EC 6.2.1.1). Catalysed by acetyl-CoA synthetase: ODI_R1455, ODI_R1475.
  Acetaldehyde <=> Acetate. Acetaldehyde + NAD+ + H2O <=> Acetate + NADH + H+ (R00710, EC 1.2.1.3). Catalysed by aldehyde dehydrogenase (NAD+): ODI_R0410, ODI_R0830, ODI_R1710, ODI_R2991.
  Acetaldehyde <=> Acetate. Acetaldehyde + NADP+ + H2O <=> Acetate + NADPH + H+ (R00711, EC 1.2.1.-). Catalysed by aldehyde dehydrogenase: ODI_R2645.
  (S)-Lactate <=> Pyruvate. (S)-Lactate + NAD+ <=> Pyruvate + NADH + H+ (R00703, EC 1.1.1.27). Catalysed by L-lactate dehydrogenase: ODI_R0485.
  Ethanol <=> Acetaldehyde. Ethanol + NAD+ <=> Acetaldehyde + NADH + H+ (R00754, EC 1.1.1.1). Catalysed by S-(hydroxymethyl)glutathione dehydrogenase / alcohol dehydrogenase: ODI_R3570.
  D-Glucose 1-phosphate <=> alpha-D-Glucose 6-phosphate (R00959, EC 5.4.2.2). Catalysed by phosphomannomutase / phosphoglucomutase: ODI_R3762.

[Modules complete in this genome]
  Glycolysis, core module involving three-carbon compounds (M00002)
  Pyruvate oxidation, pyruvate => acetyl-CoA (M00307)
